Organism: Cyclobacterium marinum DSM 745. Proteins placed by automatic annotation (unreviewed entries).

Sub-pathway: L-serine from 3-phospho-D-glycerate
Step 1 of 3: phosphoglycerate dehydrogenase (EC 1.1.1.95); 2-oxoglutarate reductase (EC 1.1.1.399). Genes: Cycma_3031 (G0J575)
  (2R)-3-phosphoglycerate + NAD(+) = 3-phosphooxypyruvate + NADH + H(+) [RHEA:12641]
  (R)-2-hydroxyglutarate + NAD(+) = 2-oxoglutarate + NADH + H(+) [RHEA:49612]
Step 2 of 3: phosphoserine transaminase (EC 2.6.1.52). Genes: Cycma_1739 (G0IVU8)
  O-phospho-L-serine + 2-oxoglutarate = 3-phosphooxypyruvate + L-glutamate [RHEA:14329]
  4-(phosphooxy)-L-threonine + 2-oxoglutarate = (R)-3-hydroxy-2-oxo-4-phosphooxybutanoate + L-glutamate [RHEA:16573]

Pathway: L-serine biosynthesis (amino-acid biosynthesis) in Cyclobacterium marinum DSM 745.
